Organism: Heliornis fulica. Proteins placed by automatic annotation (unreviewed entries).

Member: galactosylceramidase (EC 3.2.1.46); glucosylceramidase (EC 3.2.1.45). Genes: Gba_0 (HELFUL_R00314, A0A7L2AKR5)
  cholesteryl 3-beta-D-glucoside + H2O = cholesterol + D-glucose [RHEA:11956]
  a beta-D-galactosyl-(1<->1')-N-acylsphing-4-enine + H2O = D-galactose + an N-acylsphing-4-enine [RHEA:14297]
  a beta-D-galactosyl-(1<->1')-N-acylsphing-4-enine + cholesterol = cholesteryl 3-beta-D-galactoside + an N-acylsphing-4-enine [RHEA:70235]
  beta-D-glucosyl-N-(9Z-octadecenoyl)-sphing-4E-enine + cholesterol = N-(9Z-octadecenoyl)-sphing-4-enine + cholesteryl 3-beta-D-glucoside [RHEA:58324]
  1-(beta-D-galactosyl)-N-dodecanoylsphing-4-enine + cholesterol = cholesteryl 3-beta-D-galactoside + N-dodecanoylsphing-4-enine [RHEA:70255]
  a beta-D-glucosyl-(1<->1')-N-acylsphing-4-enine + cholesterol = cholesteryl 3-beta-D-glucoside + an N-acylsphing-4-enine [RHEA:58264]
  a beta-D-glucosyl-(1<->1')-N-acylsphing-4-enine + H2O = an N-acylsphing-4-enine + D-glucose [RHEA:13269]
  a beta-D-xylosyl-(1<->1')-N-acylsphing-4-enine + cholesterol = cholesteryl 3-beta-D-xyloside + an N-acylsphing-4-enine [RHEA:70239]
  beta-D-glucosyl-N-dodecanoylsphing-4-enine + cholesterol = N-dodecanoylsphing-4-enine + cholesteryl 3-beta-D-glucoside [RHEA:70307]
  beta-D-glucosyl-N-octanoylsphing-4E-enine + cholesterol = N-octanoylsphing-4-enine + cholesteryl 3-beta-D-glucoside [RHEA:70303]
  beta-D-glucosyl-(1<->1')-N-(15Z-tetracosenoyl)-sphing-4-enine + cholesterol = N-(15Z-tetracosenoyl)-sphing-4-enine + cholesteryl 3-beta-D-glucoside [RHEA:70315]
  beta-D-glucosyl-(1<->1)-N-octadecanoylsphing-4-enine + cholesterol = cholesteryl 3-beta-D-glucoside + N-octadecanoylsphing-4-enine [RHEA:70311]
  beta-D-xylosyl-(1<->1')-N-(9Z-octadecenoyl)-sphing-4-enine + cholesterol = cholesteryl 3-beta-D-xyloside + N-(9Z-octadecenoyl)-sphing-4-enine [RHEA:70251]
Member: glucosylceramidase (EC 3.2.1.45); galactosylceramidase (EC 3.2.1.46). Genes: Gba_1 (HELFUL_R00315, A0A7L2AFE8)
  cholesteryl 3-beta-D-glucoside + H2O = cholesterol + D-glucose [RHEA:11956]
  1-(beta-D-galactosyl)-N-dodecanoylsphing-4-enine + cholesterol = cholesteryl 3-beta-D-galactoside + N-dodecanoylsphing-4-enine [RHEA:70255]
  a beta-D-galactosyl-(1<->1')-N-acylsphing-4-enine + cholesterol = cholesteryl 3-beta-D-galactoside + an N-acylsphing-4-enine [RHEA:70235]
  beta-D-glucosyl-N-(9Z-octadecenoyl)-sphing-4E-enine + cholesterol = N-(9Z-octadecenoyl)-sphing-4-enine + cholesteryl 3-beta-D-glucoside [RHEA:58324]
  a beta-D-glucosyl-(1<->1')-N-acylsphing-4-enine + H2O = an N-acylsphing-4-enine + D-glucose [RHEA:13269]
  a beta-D-glucosyl-(1<->1')-N-acylsphing-4-enine + cholesterol = cholesteryl 3-beta-D-glucoside + an N-acylsphing-4-enine [RHEA:58264]
  a beta-D-galactosyl-(1<->1')-N-acylsphing-4-enine + H2O = D-galactose + an N-acylsphing-4-enine [RHEA:14297]
  beta-D-glucosyl-N-dodecanoylsphing-4-enine + cholesterol = N-dodecanoylsphing-4-enine + cholesteryl 3-beta-D-glucoside [RHEA:70307]
  beta-D-glucosyl-N-octanoylsphing-4E-enine + cholesterol = N-octanoylsphing-4-enine + cholesteryl 3-beta-D-glucoside [RHEA:70303]
  beta-D-glucosyl-(1<->1')-N-(15Z-tetracosenoyl)-sphing-4-enine + cholesterol = N-(15Z-tetracosenoyl)-sphing-4-enine + cholesteryl 3-beta-D-glucoside [RHEA:70315]
  beta-D-xylosyl-(1<->1')-N-(9Z-octadecenoyl)-sphing-4-enine + cholesterol = cholesteryl 3-beta-D-xyloside + N-(9Z-octadecenoyl)-sphing-4-enine [RHEA:70251]
  beta-D-glucosyl-(1<->1)-N-octadecanoylsphing-4-enine + cholesterol = cholesteryl 3-beta-D-glucoside + N-octadecanoylsphing-4-enine [RHEA:70311]
  a beta-D-xylosyl-(1<->1')-N-acylsphing-4-enine + cholesterol = cholesteryl 3-beta-D-xyloside + an N-acylsphing-4-enine [RHEA:70239]
Member: adrenodoxin-NADP(+) reductase (EC 1.18.1.6). Genes: Fdxr (HELFUL_R10668, A0A7L2AG45)
  2 reduced [adrenodoxin] + NADP(+) + H(+) = 2 oxidized [adrenodoxin] + NADPH [RHEA:42312]
Member: galactosylceramidase (EC 3.2.1.46); glucosylceramidase (EC 3.2.1.45). Genes: Gba_2 (HELFUL_R07953, A0A7L2B0C0)
  a beta-D-glucosyl-(1<->1')-N-acylsphing-4-enine + cholesterol = cholesteryl 3-beta-D-glucoside + an N-acylsphing-4-enine [RHEA:58264]
  1-(beta-D-galactosyl)-N-dodecanoylsphing-4-enine + cholesterol = cholesteryl 3-beta-D-galactoside + N-dodecanoylsphing-4-enine [RHEA:70255]
  a beta-D-galactosyl-(1<->1')-N-acylsphing-4-enine + cholesterol = cholesteryl 3-beta-D-galactoside + an N-acylsphing-4-enine [RHEA:70235]
  cholesteryl 3-beta-D-glucoside + H2O = cholesterol + D-glucose [RHEA:11956]
  beta-D-glucosyl-N-(9Z-octadecenoyl)-sphing-4E-enine + cholesterol = N-(9Z-octadecenoyl)-sphing-4-enine + cholesteryl 3-beta-D-glucoside [RHEA:58324]
  a beta-D-galactosyl-(1<->1')-N-acylsphing-4-enine + H2O = D-galactose + an N-acylsphing-4-enine [RHEA:14297]
  a beta-D-glucosyl-(1<->1')-N-acylsphing-4-enine + H2O = an N-acylsphing-4-enine + D-glucose [RHEA:13269]
  beta-D-xylosyl-(1<->1')-N-(9Z-octadecenoyl)-sphing-4-enine + cholesterol = cholesteryl 3-beta-D-xyloside + N-(9Z-octadecenoyl)-sphing-4-enine [RHEA:70251]
  beta-D-glucosyl-(1<->1)-N-octadecanoylsphing-4-enine + cholesterol = cholesteryl 3-beta-D-glucoside + N-octadecanoylsphing-4-enine [RHEA:70311]
  beta-D-glucosyl-N-dodecanoylsphing-4-enine + cholesterol = N-dodecanoylsphing-4-enine + cholesteryl 3-beta-D-glucoside [RHEA:70307]
  beta-D-glucosyl-N-octanoylsphing-4E-enine + cholesterol = N-octanoylsphing-4-enine + cholesteryl 3-beta-D-glucoside [RHEA:70303]
  beta-D-glucosyl-(1<->1')-N-(15Z-tetracosenoyl)-sphing-4-enine + cholesterol = N-(15Z-tetracosenoyl)-sphing-4-enine + cholesteryl 3-beta-D-glucoside [RHEA:70315]
  a beta-D-xylosyl-(1<->1')-N-acylsphing-4-enine + cholesterol = cholesteryl 3-beta-D-xyloside + an N-acylsphing-4-enine [RHEA:70239]
Member: glucosylceramidase (EC 3.2.1.45); galactosylceramidase (EC 3.2.1.46). Genes: Gba_3 (HELFUL_R07955, A0A7L2B0F5)
  1-(beta-D-galactosyl)-N-dodecanoylsphing-4-enine + cholesterol = cholesteryl 3-beta-D-galactoside + N-dodecanoylsphing-4-enine [RHEA:70255]
  a beta-D-glucosyl-(1<->1')-N-acylsphing-4-enine + H2O = an N-acylsphing-4-enine + D-glucose [RHEA:13269]
  a beta-D-glucosyl-(1<->1')-N-acylsphing-4-enine + cholesterol = cholesteryl 3-beta-D-glucoside + an N-acylsphing-4-enine [RHEA:58264]
  cholesteryl 3-beta-D-glucoside + H2O = cholesterol + D-glucose [RHEA:11956]
  a beta-D-galactosyl-(1<->1')-N-acylsphing-4-enine + cholesterol = cholesteryl 3-beta-D-galactoside + an N-acylsphing-4-enine [RHEA:70235]
  beta-D-glucosyl-N-(9Z-octadecenoyl)-sphing-4E-enine + cholesterol = N-(9Z-octadecenoyl)-sphing-4-enine + cholesteryl 3-beta-D-glucoside [RHEA:58324]
  a beta-D-galactosyl-(1<->1')-N-acylsphing-4-enine + H2O = D-galactose + an N-acylsphing-4-enine [RHEA:14297]
  beta-D-glucosyl-N-octanoylsphing-4E-enine + cholesterol = N-octanoylsphing-4-enine + cholesteryl 3-beta-D-glucoside [RHEA:70303]
  beta-D-glucosyl-(1<->1')-N-(15Z-tetracosenoyl)-sphing-4-enine + cholesterol = N-(15Z-tetracosenoyl)-sphing-4-enine + cholesteryl 3-beta-D-glucoside [RHEA:70315]
  beta-D-xylosyl-(1<->1')-N-(9Z-octadecenoyl)-sphing-4-enine + cholesterol = cholesteryl 3-beta-D-xyloside + N-(9Z-octadecenoyl)-sphing-4-enine [RHEA:70251]
  a beta-D-xylosyl-(1<->1')-N-acylsphing-4-enine + cholesterol = cholesteryl 3-beta-D-xyloside + an N-acylsphing-4-enine [RHEA:70239]
  beta-D-glucosyl-N-dodecanoylsphing-4-enine + cholesterol = N-dodecanoylsphing-4-enine + cholesteryl 3-beta-D-glucoside [RHEA:70307]
  beta-D-glucosyl-(1<->1)-N-octadecanoylsphing-4-enine + cholesterol = cholesteryl 3-beta-D-glucoside + N-octadecanoylsphing-4-enine [RHEA:70311]
Other members. Genes: Star_0 (HELFUL_R02595, A0A7L2AHS0), Star_1 (HELFUL_R10542, A0A7L2B2D5)

Pathway: cholesterol metabolism (steroid metabolism) in Heliornis fulica.
